A KEGG organism pathway
Organism: Muriicola soli (Prokaryotes > Bacteria > Bacteroidota > Muriicola)
Projected from a reference pathway through KEGG orthologs, so not all of it need apply to this organism.

Reactions
- 3-[(3aS,4S,5R,7aS)-5-Hydroxy-7a-methyl-1-oxooctahydro-1H-inden-4-yl]-3-oxopropanoyl-CoA => Acetyl-CoA + (3aS,4S,5R,7aS)-5-Hydroxy-7a-methyl-1-oxooctahydro-1H-indene-4-carboxyl-CoA. 3-[(3aS,4S,5R,7aS)-5-Hydroxy-7a-methyl-1-oxooctahydro-1H-inden-4-yl]-3-oxopropanoyl-CoA + CoA <=> (3aS,4S,5R,7aS)-5-Hydroxy-7a-methyl-1-oxooctahydro-1H-indene-4-carboxyl-CoA + Acetyl-CoA (R13479, EC 2.3.1.16). Catalysed by acetyl-CoA acyltransferase: EQY75_07980.
- 9-Carboxy-6-methyl-3,7-dioxononanoyl-CoA => Acetyl-CoA + 7-Carboxy-4-methyl-5-oxoheptanoyl-CoA. 9-Carboxy-6-methyl-3,7-dioxononanoyl-CoA + CoA <=> 7-Carboxy-4-methyl-5-oxoheptanoyl-CoA + Acetyl-CoA (R13483, EC 2.3.1.16). Catalysed by acetyl-CoA acyltransferase: EQY75_07980.
- 3,24-Dioxocholest-4-en-26-oyl-CoA => Propanoyl-CoA + 3-Oxochol-4-en-24-oyl-CoA. 3,24-Dioxocholest-4-en-26-oyl-CoA + CoA <=> 3-Oxochol-4-en-24-oyl-CoA + Propanoyl-CoA (R13467, EC 2.3.1.16). Catalysed by acetyl-CoA acyltransferase: EQY75_07980.
- 3,22-Dioxochol-4-en-24-oyl-CoA => Acetyl-CoA + 3-Oxopregnene-20-carboxyl-CoA. 3,22-Dioxochol-4-en-24-oyl-CoA + CoA <=> 3-Oxopregnene-20-carboxyl-CoA + Acetyl-CoA (R13471, EC 2.3.1.16). Catalysed by acetyl-CoA acyltransferase: EQY75_07980.

This pathway is Steroid degradation - Muriicola soli.
KEGG pathway mur00984
Class: Metabolism > Xenobiotics biodegradation and metabolism
